Aminopropylcadaverine Biosynthesis (PW490170)

Organism: Megasphaera elsdenii DSM 20460
Category: Metabolic
Propagated by homology from PW002039

Summary
Aminopropylcadaverine, a polyamine, is the final product of aminopropylcadaverine biosynthesis pathway. Polyamines are involved in protein synthesis, DNA and RNA related processes, as well as the facilitation of cell stress resistance and membrane integrity; therefore polyamines are essential for cell growth. In this pathway, L-lysine is produced by lysine biosynthesis, then lysine decarboxylase will convert L-lysine into cadaverine. In the final step, spermidine synthase will catalyze cadaverine and decarboxy-SAM to aminopropylcadaverine as well as 5'-Methylthioadenosine.

Proteins
Decarboxylase 

Genes in the diagram
speE

Compounds and other labels in the diagram
5'-Methylthioadenosine; Aminopropylcadaverine; Cadaverine; Carbon dioxide; Decarboxy-SAM; Hydrogen Ion; L-Lysine